16S rRNA modification in Pimelobacter simplex VKM Ac-2033D

Genome GCF_000785495.1 (Actinomycetota); 11 of 16 orthologous groups present.

- RsmA, 16S rRNA A1518 and A1519 N6-dimethyltransferase RsmA/KsgA/DIM1 (COG0030; EC 2.1.1.182): KR76_RS04810 (WP_082003910.1, 154 aa), KR76_RS05580 (WP_038677148.1, 292 aa)
  adenosine(1518)/adenosine(1519) in 16S rRNA + 4 S-adenosyl-L-methionine = N(6)-dimethyladenosine(1518)/N(6)-dimethyladenosine(1519) in 16S rRNA + 4 S-adenosyl-L-homocysteine + 4 H(+)
- RsmB, 16S rRNA C967 or C1407 C5-methylase, RsmB/RsmF family (COG0144; EC 2.1.1.176): KR76_RS14595 (WP_038679270.1, 451 aa)
  cytidine(967) in 16S rRNA + S-adenosyl-L-methionine = 5-methylcytidine(967) in 16S rRNA + S-adenosyl-L-homocysteine + H(+)
- RsmC, 16S rRNA G1207 or 23S rRNA G1835 methylase RsmC/RlmG (COG2813; EC 2.1.1.172;EC 2.1.1.174): KR76_RS06495 (WP_038677317.1, 199 aa)
  guanosine(1207) in 16S rRNA + S-adenosyl-L-methionine = N(2)-methylguanosine(1207) in 16S rRNA + S-adenosyl-L-homocysteine + H(+); guanosine(1835) in 23S rRNA + S-adenosyl-L-methionine = N(2)-methylguanosine(1835) in 23S rRNA + S-adenosyl-L-homocysteine + H(+)
- RsmD, 16S rRNA G966 N2-methylase RsmD (COG0742; EC 2.1.1.171): KR76_RS18380 (WP_038680303.1, 198 aa)
  guanosine(966) in 16S rRNA + S-adenosyl-L-methionine = N(2)-methylguanosine(966) in 16S rRNA + S-adenosyl-L-homocysteine + H(+)
- RsmE, 16S rRNA U1498 N3-methylase RsmE (COG1385; EC 2.1.1.193): KR76_RS17470 (WP_038680033.1, 247 aa)
  uridine(1498) in 16S rRNA + S-adenosyl-L-methionine = N(3)-methyluridine(1498) in 16S rRNA + S-adenosyl-L-homocysteine + H(+)
- RsmG, 16S rRNA G527 N7-methylase RsmG (COG0357; EC 2.1.1.170): KR76_RS27640 (WP_038682970.1, 242 aa)
  guanosine(527) in 16S rRNA + S-adenosyl-L-methionine = N(7)-methylguanosine(527) in 16S rRNA + S-adenosyl-L-homocysteine
- RmsH, 16S rRNA C1402 N4-methylase RsmH (COG0275; EC 2.1.1.199): KR76_RS11315 (WP_038678347.1, 324 aa)
  cytidine(1402) in 16S rRNA + S-adenosyl-L-methionine = N(4)-methylcytidine(1402) in 16S rRNA + S-adenosyl-L-homocysteine + H(+)
- RsmI, 16S rRNA C1402 (ribose-2'-O) methylase RsmI (COG0313; EC 2.1.1.198): KR76_RS05560 (WP_052139234.1, 291 aa)
  cytidine(1402) in 16S rRNA + S-adenosyl-L-methionine = 2'-O-methylcytidine(1402) in 16S rRNA + S-adenosyl-L-homocysteine + H(+)
- RimM, 16S rRNA maturation factor RimM (COG0806): KR76_RS18250 (WP_200886994.1, 182 aa)
- RsuA, 16S rRNA U516 or 23S rRNA U2605 pseudouridylate synthase RsuA (COG1187; EC 5.4.99.19): KR76_RS12630 (WP_038678714.1, 250 aa)
  uridine(516) in 16S rRNA = pseudouridine(516) in 16S rRNA
- YbeY, 16S rRNA maturation RNase YbeY (COG0319): KR76_RS17425 (WP_038680018.1, 156 aa)
Not found in this genome: IMP4 (COG2136), Nop10 (COG2260), Tsr3 (COG2042), GAR1 (COG3277), RlmE (COG0293)
